Glutathione metabolism in Franzmannia pantelleriensis

Class: Sulfur metabolism. Proteins placed by automatic annotation (unreviewed entries).

Member: gamma-glutamyltransferase (EC 2.3.2.2); glutathione gamma-glutamate hydrolase (EC 3.4.19.13). Genes: SAMN05192555_106175 (A0A1G9MBC6)
  an N-terminal (5-L-glutamyl)-[peptide] + an alpha-amino acid = 5-L-glutamyl amino acid + an N-terminal L-alpha-aminoacyl-[peptide] [RHEA:23904]
  glutathione + H2O = L-cysteinylglycine + L-glutamate [RHEA:28807]
  an S-substituted glutathione + H2O = an S-substituted L-cysteinylglycine + L-glutamate [RHEA:59468]
